methylglyoxal degradation IX

Organism: Phaseolus vulgaris
Source: CommonbeanCyc enzyme list, placed on PMN pathways by enzyme name (computationally predicted pathway/genome database)

Reactions in order:
1. (R)-lactate + H+ => methylglyoxal + H2O (EC 4.2.1.130; GLYOXIII-RXN)
   enzyme: glyoxalase, encoded by Phvul.005G067500, Phvul.003G218100, Phvul.003G291700

Genes (3): Phvul.005G067500, Phvul.003G218100, Phvul.003G291700

Identifier: PWY-8458
Pathway class: Methylglyoxal Detoxification
Linked pathways: methylglyoxal -> L-threonine degradation III (to methylglyoxal)
Evidence in the reference record: experimental
